Citric Acid Cycle in Dyadobacter alkalitolerans DSM 23607
Subsystem of EMBL GEMs Dyadobacter alkalitolerans DSM 23607, a genome-scale metabolic model of Dyadobacter alkalitolerans DSM 23607. It holds 13 reactions and 15 genes.
The model file names no subsystems; reactions are grouped by the subsystem or pathway that their identifiers have in BiGG, VMH, KEGG or MetaCyc, so a group may be only a fragment of its pathway.

- Coenzyme A + S Succinyldihydrolipoamide → Succinyl-CoA + Dihydrolipoamide in the cytosol. Oxoglutarate dehydrogenase (dihydrolipoamide S-succinyltransferase) (EC 2.3.1.61), encoded by WP_026631636.1 or WP_026632940.1.
- ATP + Coenzyme A + Succinate ⇌ ADP + Phosphate + Succinyl-CoA in the cytosol. Succinyl-CoA synthetase (ADP-forming) (EC 6.2.1.5), encoded by WP_026628290.1 and WP_026628452.1.
- Fumarate + H2O ⇌ L-Malate in the cytosol. Fumarase (EC 4.2.1.2), encoded by WP_026628362.1.
- L-Malate + Nicotinamide adenine dinucleotide ⇌ H+ + Nicotinamide adenine dinucleotide - reduced + Oxaloacetate in the cytosol. Malate dehydrogenase (EC 1.1.1.37), encoded by WP_026630861.1 or WP_026631332.1.
- Acetyl-CoA + H2O + Oxaloacetate → Citrate + Coenzyme A + H+ in the cytosol. Citrate synthase (EC 2.3.3.3), encoded by WP_026633027.1.
- Citrate ⇌ Isocitrate in the cytosol. Aconitase (EC 4.2.1.3), encoded by WP_026631522.1 or WP_026631523.1.
- Cis-Aconitate + H2O ⇌ Isocitrate in the cytosol. Aconitase (half-reaction B, Isocitrate hydro-lyase) (EC 4.2.1.3), encoded by WP_026631522.1.
- Isocitrate + Nicotinamide adenine dinucleotide phosphate ⇌ 2-Oxoglutarate + CO2 + Nicotinamide adenine dinucleotide phosphate - reduced in the cytosol. Isocitrate dehydrogenase (NADP) (EC 1.1.1.42), encoded by WP_026631906.1.
- 2-Oxoglutarate + Coenzyme A + Nicotinamide adenine dinucleotide → CO2 + Nicotinamide adenine dinucleotide - reduced + Succinyl-CoA in the cytosol. 2-Oxogluterate dehydrogenase (EC 2.3.1.61), encoded by WP_026631636.1 and WP_026631637.1 and WP_026632120.1.
- 2-Oxoglutarate + H+ → CO2 + Succinic semialdehyde in the cytosol. 2 oxoglutarate decarboxylase (EC 4.1.1.71), encoded by WP_026628775.1.
- Citrate ⇌ Cis-Aconitate + H2O in the cytosol. Aconitase (half-reaction A, Citrate hydro-lyase) (EC 4.2.1.3), encoded by WP_026631522.1.
- L-Malate + Ubiquinone-8 → Oxaloacetate + Ubiquinol-8 in the cytosol. Malate dehydrogenase (ubiquinone 8 as acceptor), encoded by WP_026630538.1.
- L-Malate + Menaquinone 8 → Menaquinol 8 + Oxaloacetate in the cytosol. Malate dehydrogenase (menaquinone 8 as acceptor), encoded by WP_026630538.1.